Sulfuricurvum kujiense DSM 16994
================================

Carbohydrate-active enzymes of this genome, by CAZy family (locus or protein name [GenBank protein]).
Taxonomy ID: 709032
Lineage: cellular organisms; Bacteria; Pseudomonadati; Campylobacterota; Epsilonproteobacteria; Campylobacterales; Sulfurimonadaceae; Sulfuricurvum; Sulfuricurvum kujiense
Glycoside Hydrolases (GH) in 8 proteins; GlycosylTransferases (GT) in 30 proteins; Carbohydrate Esterases (CE) in 3 proteins; Carbohydrate-Binding Modules (CBM) in 1 proteins

GH23
  Sulku_1408 [ADR34070.1]
  Sulku_1433 [ADR34095.1]
  Sulku_1820 [ADR34480.1]
GH57
  Sulku_1264 [ADR33927.1]
  Sulku_1265 [ADR33928.1]
GHnc
  Sulku_1212 [ADR33875.1]
GT2
  Sulku_0528 [ADR33195.1]
  Sulku_2129 [ADR34789.1]
  Sulku_2131 [ADR34791.1]
  Sulku_2407 [ADR35067.1]
GT4
  Sulku_2098 [ADR34758.1]
  Sulku_2114 [ADR34774.1]
  Sulku_2130 [ADR34790.1]
  Sulku_2132 [ADR34792.1]
  Sulku_2409 [ADR35069.1]
  Sulku_2116 [ADR34776.1]
  Sulku_2127 [ADR34787.1]
GT4+GT4+GT4
  Sulku_2112 [ADR34772.1]
GT5
  Sulku_1267 [ADR33930.1]
  Sulku_1269 [ADR33932.1]
GT9
  Sulku_1899 [ADR34559.1]
  Sulku_2139 [ADR34799.1]
  Sulku_2141 [ADR34801.1]
GT19
  Sulku_1027 [ADR33690.1]
GT28
  Sulku_2246 [ADR34906.1]
GT30
  Sulku_0493 [ADR33160.1]
GT35
  Sulku_1272 [ADR33935.1]
GT51
  Sulku_0485 [ADR33152.1]
  Sulku_2222 [ADR34882.1]
GT66
  Sulku_2413 [ADR35073.1]
GT119
  Sulku_1732 [ADR34393.1]
  Sulku_2247 [ADR34907.1]
GT121
  Sulku_2128 [ADR34788.1]
GTnc
  Sulku_0935 [ADR33599.1]
  Sulku_0153 [ADR32820.1]
  Sulku_2389 [ADR35049.1]
CE4
  Sulku_1064 [ADR33727.1]
CE4+GH153
  Sulku_0529 [ADR33196.1]
CE11
  Sulku_0456 [ADR33123.1]
CBM48+GH13
  Sulku_1270 [ADR33933.1]